Polyamine metabolism > polyamine degradation > FAD-dependent polyamine oxidase activities > cytosolic polyamine oxidase (PAO1)
Tripterygium wilfordii, MapMan bin assignment (PLAZA 5.0)

Identifier: 8.5.2.1
Parent bin: Polyamine metabolism > polyamine degradation > FAD-dependent polyamine oxidase activities

Genes assigned to this bin (3):
- TWI60G0795
- TWI60G0952
- TWI09G0995
